Pathway: Aminobenzoate degradation - Falsirhodobacter algicola
KEGG pathway fap00627
Organism: Falsirhodobacter algicola (Prokaryotes > Bacteria > Alphaproteobacteria > Falsirhodobacter)
Genes are placed on KEGG's reference pathway by orthology. The organism may not use every step.
Only part of this genome's gene assignments is listed here.
Class: Metabolism > Xenobiotics biodegradation and metabolism

[Reactions]
  Benzamide => Benzoate. Benzamide + H2O <=> Benzoate + Ammonia (R05590, EC 3.5.1.4). Catalysed by amidase: GR316_08505.
